A KEGG organism pathway
Organism: Gimesia maris (Prokaryotes > Bacteria > Planctomycetota > Gimesia)
Projected from a reference pathway through KEGG orthologs, so not all of it need apply to this organism.

Reaction sequence 1:
(1) Acetyl-CoA <=> Acetyl phosphate. Acetyl-CoA + Orthophosphate <=> CoA + Acetyl phosphate (R00230, EC 2.3.1.8). Catalysed by putative phosphotransacetylase: pduL (GmarT_50950).
(2) Acetyl phosphate <=> Acetate. ATP + Acetate <=> ADP + Acetyl phosphate (R00315, EC 2.7.2.1). Catalysed by acetate kinase: ackA (GmarT_50980).

Further reactions:
- L-Cysteine => 3-Sulfino-L-alanine. L-Cysteine + Oxygen <=> 3-Sulfino-L-alanine (R00893, EC 1.13.11.20). Catalysed by cysteine dioxygenase: cdoA (GmarT_29540).
- L-Cysteate => Taurine. L-Cysteate <=> Taurine + CO2 (R01682, EC 4.1.1.15). Catalysed by glutamate decarboxylase: gadB (GmarT_57030).
- Taurine => 5-L-Glutamyl-taurine. (5-L-Glutamyl)-peptide + Taurine <=> Peptide + 5-L-Glutamyl-taurine (R01687, EC 2.3.2.2). Catalysed by gamma-glutamyltranspeptidase / glutathione hydrolase: ggt (GmarT_59270).
- L-Alanine <=> Pyruvate. L-Alanine + NAD+ + H2O <=> Pyruvate + Ammonia + NADH + H+ (R00396, EC 1.4.1.1). Catalysed by alanine dehydrogenase: ald (GmarT_06450).
- 3-Sulfino-L-alanine => Hypotaurine. 3-Sulfino-L-alanine <=> Hypotaurine + CO2 (R02466, EC 4.1.1.15). Catalysed by glutamate decarboxylase: gadB.

Compounds on the reference map, across all species:
Pyruvate; Acetyl-CoA; L-Glutamate; 2-Oxoglutarate; Acetate; L-Alanine; Acetaldehyde; Sulfite; L-Cysteine; Acetyl phosphate; Taurine; L-Cysteate; Hypotaurine; Sulfoacetaldehyde; 3-Sulfino-L-alanine; Cysteamine; Taurocyamine; N-Phosphotaurocyamine; Taurocholate; 2-Hydroxyethanesulfonate; 5-L-Glutamyl-taurine; Aminoacetaldehyde; Sulfoacetate; Sulfoacetyl-CoA

Name of this pathway: Taurine and hypotaurine metabolism - Gimesia maris
KEGG pathway gmr00430
Class: Metabolism > Metabolism of other amino acids

Modules complete in this genome:
- Phosphate acetyltransferase-acetate kinase pathway, acetyl-CoA => acetate (M00579)

Related pathways:
- Cysteine and methionine metabolism; Cyanoamino acid metabolism; Glutathione metabolism; Pyruvate metabolism; Sulfur metabolism
